One subsystem of Path2Models BMID000000140771, a genome-scale metabolic model of Acinetobacter sp. (strain ADP1): 36 reactions and 67 genes.
The model assigns no subsystems; reactions are grouped by the KEGG pathway of their KEGG reaction, so a group may be only a fragment of its pathway. Arrows are two-way because the pipeline did not curate directions.

1. D-fructose-1,6-bisphosphate D-glyceraldehyde-3-phosphate-lyase (glycerone-phosphate-forming), EC 4.1.2.13
   D-fructofuranose 1,6-bisphosphate(4-) <-> D-glyceraldehyde 3-phosphate + glycerone phosphate  (intracellular)
   Genes: fba or MetaCyc_GJVV_1221_MONOMER or MetaCyc_GJVV_1824_MONOMER

2. D-glyceraldehyde-3-phosphate:NAD+ oxidoreductase (phosphorylating), EC 1.2.1.12, 1.2.1.13, 1.2.1.59
   H(+) + NADH(2-) + 3-phosphonato-D-glyceroyl phosphate(4-) <-> D-glyceraldehyde 3-phosphate + NAD(+) + phosphate  (intracellular)
   Genes: ACIAD_RS05775 or ACIAD_RS11655 or MetaCyc_GJVV_1186_MONOMER or MetaCyc_GJVV_2388_MONOMER

3. D-glyceraldehyde-3-phosphate aldose-ketose-isomerase, EC 5.3.1.1
   glycerone phosphate <-> D-glyceraldehyde 3-phosphate  (intracellular)
   Genes: tpiA or MetaCyc_GJVV_345_MONOMER

4. D-glyceraldehyde 3-phosphate:NADP+ oxidoreductase, EC 1.2.1.9
   H2O + NADP(+) + D-glyceraldehyde 3-phosphate <-> 2 H(+) + 3-phospho-D-glycerate + NADPH  (intracellular)
   Genes: ACIAD_RS02485 or MetaCyc_GJVV_509_MONOMER

5. 2-Phospho-D-glycerate 2,3-phosphomutase, EC 5.4.2.1, 5.4.2.4
   3-phospho-D-glycerate <-> 2-phospho-D-glycerate  (intracellular)
   Genes: gpmI or MetaCyc_GJVV_1784_MONOMER or MetaCyc_GJVV_249_MONOMER

6. 2-phospho-D-glycerate hydro-lyase (phosphoenolpyruvate-forming), EC 4.2.1.11
   H2O + phosphoenolpyruvate <-> 2-phospho-D-glycerate  (intracellular)
   Genes: eno or MetaCyc_GJVV_1895_MONOMER

7. ATP:3-phospho-D-glycerate 1-phosphotransferase, EC 2.7.2.3
   3-phosphonato-D-glyceroyl phosphate(4-) + ADP <-> 3-phospho-D-glycerate + ATP  (intracellular)
   Genes: ACIAD_RS08875 or MetaCyc_GJVV_890_MONOMER or MetaCyc_GJVV_1826_MONOMER

8. D-glyceraldehyde-3-phosphate:ferredoxin oxidoreductase, EC 1.2.7.5, 1.2.7.6
   2 H(+) + 3-phospho-D-glycerate + 2 reduced ferredoxin <-> 2 oxidized ferredoxin + H2O + D-glyceraldehyde 3-phosphate  (intracellular)
   Genes: ACIAD_RS02485

9. D-glyceraldehyde-3-phosphate:NADP+ oxidoreductase (phosphorylating), EC 1.2.1.13, 1.2.1.59
   H(+) + 3-phosphonato-D-glyceroyl phosphate(4-) + NADPH <-> NADP(+) + D-glyceraldehyde 3-phosphate + phosphate  (intracellular)
   Genes: ACIAD_RS05775 or ACIAD_RS11655

10. Acetaldehyde:NADP+ oxidoreductase, EC 1.2.1.3, 1.2.1.4, 1.2.1.5
   H2O + NADP(+) + acetaldehyde <-> 2 H(+) + acetate + NADPH  (intracellular)
   Genes: ACIAD_RS07230 or exaC or tgnC

11. Acetaldehyde:NAD+ oxidoreductase, EC 1.17.1.4, 1.2.1.18, 1.2.1.19, 1.2.1.21, 1.2.1.22, 1.2.1.24, 1.2.1.28, 1.2.1.3, 1.2.1.31, 1.2.1.32, 1.2.1.36, 1.2.1.39, 1.2.1.41, 1.2.1.46, 1.2.1.47, 1.2.1.48, 1.2.1.5, 1.2.1.69, 1.2.1.8, 1.5.1.12
   H2O + acetaldehyde + NAD(+) <-> 2 H(+) + NADH(2-) + acetate  (intracellular)
   Genes: ACIAD_RS07230 or exaC or tgnC or MetaCyc_GJVV_952_MONOMER

12. Acetate:CoA ligase (AMP-forming), EC 6.2.1.1
   diphosphate(3-) + AMP + acetyl-CoA(4-) <-> CoA + acetate + ATP  (intracellular)
   Genes: ACIAD_RS07370 or ACIAD_RS07395 or acs or MetaCyc_GJVV_1520_MONOMER or MetaCyc_GJVV_1525_MONOMER or MetaCyc_GJVV_3216_MONOMER

13. Acetate:CoA ligase (ADP-forming), EC 6.2.1.13
   CoA + acetate + ATP <-> acetyl-CoA(4-) + ADP + phosphate  (intracellular)
   Genes: ACIAD_RS07370 or ACIAD_RS07395 or acs

14. acetyl-CoA:enzyme N6-(dihydrolipoyl)lysine S-acetyltransferase, EC 2.3.1.12
   dihydrolipoylprotein + acetyl-CoA(4-) <-> CoA + [Dihydrolipoyllysine-residue acetyltransferase] S-acetyldihydrolipoyllysine  (intracellular)
   Genes: ACIAD_RS04695 or ACIAD_RS15855 or ACIAD_RS04685 or ACIAD_RS04690 or lpdA or lpdA or ACIAD_RS14215 or aceE

15. R03270, EC 1.2.4.1
   H(+) + [Dihydrolipoyllysine-residue acetyltransferase] S-acetyldihydrolipoyllysine + Thiamine diphosphate <-> 2-Hydroxyethyl-ThPP + Enzyme N6-(lipoyl)lysine  (intracellular)
   Genes: ACIAD_RS04685 or ACIAD_RS04690 or aceE or ACIAD_RS04695 or lpdA or lpdA or ACIAD_RS14215 or ACIAD_RS15855

16. pyruvate:thiamin diphosphate acetaldehydetransferase (decarboxylating), EC 1.2.4.1, 2.2.1.6, 4.1.1.1
   H(+) + H(+) + pyruvate + Thiamine diphosphate <-> CO(2) + 2-Hydroxyethyl-ThPP  (intracellular)
   Genes: ACIAD_RS04685 or ACIAD_RS04690 or aceE or ACIAD_RS04600 or ilvN or ACIAD_RS14015 or ACIAD_RS04695 or lpdA or lpdA or ACIAD_RS14215 or ACIAD_RS15855 or MetaCyc_GJVV_3133_MONOMER or MetaCyc_GJVV_3245_MONOMER

17. GTP:oxaloacetate carboxy-lyase (adding GTP;phosphoenolpyruvate-forming), EC 4.1.1.32
   H(+) + oxaloacetate + GTP <-> CO(2) + GDP(2-) + phosphoenolpyruvate  (intracellular)
   Genes: ACIAD_RS12815 or ppc or MetaCyc_GJVV_2633_MONOMER

18. ITP:oxaloacetate carboxy-lyase (adding ITP; phosphoenolpyruvate-forming), EC 4.1.1.32, 4.1.1.49
   H(+) + CO(2) + phosphoenolpyruvate + IDP <-> ITP(3-) + oxaloacetate  (intracellular)
   Genes: ACIAD_RS12815 or ppc

19. ATP:oxaloacetate carboxy-lyase (transphosphorylating;phosphoenolpyruvate-forming), EC 4.1.1.49
   CO(2) + ADP + phosphoenolpyruvate <-> ATP + oxaloacetate  (intracellular)
   Genes: ACIAD_RS12815 or ppc

20. pyruvate:ferredoxin 2-oxidoreductase (CoA-acetylating), EC 1.2.7.-, 1.2.7.1
   H(+) + CO(2) + reduced ferredoxin + acetyl-CoA(4-) <-> CoA + oxidized ferredoxin + pyruvate  (intracellular)
   Genes: ACIAD_RS04685 or ACIAD_RS04690 or ACIAD_RS04695 or lpdA or lpdA or ACIAD_RS14215 or ACIAD_RS15855 or aceE

21. ATP:pyruvate 2-O-phosphotransferase, EC 2.7.1.40
   pyruvate + ATP <-> H(+) + ADP + phosphoenolpyruvate  (intracellular)
   Genes: ndk or ppsA

22. (S)-Lactate:NAD+ oxidoreductase, EC 1.1.1.27
   H(+) + NADH(2-) + pyruvate <-> (S)-lactate + NAD(+)  (intracellular)
   Genes: lldD

23. ethanol:NAD+ oxidoreductase, EC 1.1.1.1, 1.1.1.6, 1.1.1.71, 1.1.1.78
   H(+) + NADH(2-) + acetaldehyde <-> ethanol + NAD(+)  (intracellular)
   Genes: ACIAD_RS08650 or ACIAD_RS08970 or mdh or ACIAD_RS13220 or adhP or MetaCyc_GJVV_3340_MONOMER or MetaCyc_GJVV_1847_MONOMER or MetaCyc_GJVV_1909_MONOMER or MetaCyc_GJVV_2715_MONOMER or MetaCyc_GJVV_3094_MONOMER

24. Ethanol:NADP+ oxidoreductase, EC 1.1.1.1, 1.1.1.184, 1.1.1.191, 1.1.1.2, 1.1.1.21, 1.1.1.215, 1.1.1.263, 1.1.1.265, 1.1.1.283, 1.1.1.71, 1.1.1.72, 1.1.1.79, 1.1.1.91
   H(+) + NADPH + acetaldehyde <-> ethanol + NADP(+)  (intracellular)
   Genes: ACIAD_RS08650 or ACIAD_RS08970 or mdh or ACIAD_RS13220 or adhP

25. ethanol:cytochrome c oxidoreductase, EC 1.1.2.8
   2 H(+) + 2 ferrocytochrome c + acetaldehyde <-> 2 ferricytochrome c + ethanol  (intracellular)
   Genes: ACIAD_RS08650 or ACIAD_RS08970 or mdh or ACIAD_RS13220 or adhP

26. ethanol:cytochrome c oxidoreductase, EC 1.1.2.7
   2 H(+) + 2 a reduced cytochrome cL + acetaldehyde <-> ethanol + 2 Cytochrome cL  (intracellular)
   Genes: ACIAD_RS08650 or ACIAD_RS08970 or mdh or ACIAD_RS13220 or adhP

27. enzyme N6-(dihydrolipoyl)lysine:NAD+ oxidoreductase, EC 1.8.1.4
   H(+) + NADH(2-) + Enzyme N6-(lipoyl)lysine <-> dihydrolipoylprotein + NAD(+)  (intracellular)
   Genes: lpdA or lpdA or ACIAD_RS14215 or odhB or ACIAD_RS12985 or ACIAD_RS04685 or ACIAD_RS04690 or ACIAD_RS04695 or ACIAD_RS15855 or aceE

28. D-Fructose-1,6-bisphosphate 1-phosphohydrolase, EC 3.1.3.11
   H2O + D-fructofuranose 1,6-bisphosphate(4-) <-> beta-D-fructofuranose 6-phosphate(2-) + phosphate  (intracellular)
   Genes: ACIAD_RS11935 or MetaCyc_GJVV_2442_MONOMER

29. alpha-D-Glucose 6-phosphate ketol-isomerase, EC 5.3.1.9
   beta-D-fructofuranose 6-phosphate(2-) <-> alpha-D-glucose 6-phosphate(2-)  (intracellular)
   Genes: pgi or MetaCyc_GJVV_99_MONOMER

30. alpha-D-Glucose 1-phosphate 1,6-phosphomutase, EC 5.4.2.10, 5.4.2.2, 5.4.2.5, 5.4.2.6, 5.4.2.8
   alpha-D-glucose 6-phosphate(2-) <-> alpha-D-glucose 1-phosphate(2-)  (intracellular)
   Genes: ACIAD_RS04165 or MetaCyc_GJVV_102_MONOMER

31. alpha-D-Glucose 6-phosphate ketol-isomerase, EC 5.1.3.15, 5.3.1.9
   alpha-D-glucose 6-phosphate(2-) <-> beta-D-glucose 6-phosphate(2-)  (intracellular)
   Genes: pgi or ACIAD_RS00885

32. D-glucose-6-phosphate aldose-ketose-isomerase, EC 5.3.1.9
   beta-D-fructofuranose 6-phosphate(2-) <-> beta-D-glucose 6-phosphate(2-)  (intracellular)
   Genes: pgi or MetaCyc_GJVV_99_MONOMER

33. ATP:beta-D-glucose 6-phosphotransferase, EC 2.7.1.1, 2.7.1.2
   H(+) + beta-D-glucose 6-phosphate(2-) + ADP <-> beta-D-glucose + ATP  (intracellular)

34. D-glucose 1-epimerase, EC 5.1.3.3
   beta-D-glucose <-> alpha-D-glucose  (intracellular)

35. ATP:D-fructose-6-phosphate 1-phosphotransferase, EC 2.7.1.11
   H(+) + D-fructofuranose 1,6-bisphosphate(4-) + ADP <-> ATP + beta-D-fructofuranose 6-phosphate(2-)  (intracellular)
   Genes: ACIAD_RS11935 or MetaCyc_GJVV_1887_MONOMER

36. ADP:D-fructose-6-phosphate 1-phosphotransferase, EC 2.7.1.146
   H(+) + AMP + D-fructofuranose 1,6-bisphosphate(4-) <-> ADP + beta-D-fructofuranose 6-phosphate(2-)  (intracellular)
   Genes: ACIAD_RS11935

Subsystem: Glycolysis / Gluconeogenesis